Target: Ppp2r1a
Organism: Mus musculus (translated from human by orthology)
Identifier: Q76MZ3
Protein name: Serine/threonine-protein phosphatase 2A 65 kDa regulatory subunit A alpha isoform

Regulation collected from pathway and interaction resources:
Akt1 (RAC-alpha serine/threonine-protein kinase) acts on Ppp2r1a [HINT, IntAct, PhosphoPoint, SPIKE; PMID 16044149, 22569334, 35512704]
Map3k3 (Mitogen-activated protein kinase kinase kinase 3) acts on Ppp2r1a [PhosphoPoint, SPIKE; PMID 14743216, 17145710]
Tgfbr2 (TGF-beta receptor type-2) activates Ppp2r1a [NetPath, Wang; PMID 11124802]
Signalling regulators without a cited paper, each activates Ppp2r1a: Btk, Egf, Egfr, Mapk8, Pak1, Prkaa1, Rps6ka3 [Wang]; Lats1 [PhosphoNetworks, Wang]
Ar (Androgen receptor) regulates transcription of Ppp2r1a [HTRIdb; PMID 20610535]
Yy1 (Transcriptional repressor protein YY1) represses transcription of Ppp2r1a [HOCOMOCO, JASPAR, ORegAnno, DoRothEA confidence A; PMID 22951020]
Binding partners, no direction known: Arih2 [HPRD, SPIKE; PMID 16169070]; Ccng1 [HINT, SPIKE; PMID 17245430, 28330616]; Cdk1 [HPRD, Wang; PMID 17540176]; Cep43 [HINT, Wang; PMID 26496610, 28330616, 33961781]; Cftr [HINT, IntAct, Lit-BM-17, SPIKE; PMID 15936019, 17110338, 26618866, 29924966, 17145710]; Csdc2 [HuRI, IntAct; PMID 31515488, 32296183]; Dynll1 [HINT, Wang; PMID 26496610, 35271311]; Ndufaf1 [HINT, InnateDB; PMID 28330616, 33961781, 17344420]; Plaat3 [HPRD, IntAct, Lit-BM-17; PMID 17374643]; Ppp2r1a [HINT, NetPath; PMID 17529992, 18922469, 23752926, 29273778, 32589942, 9989501, 11124802]; Ppp2r1b [HINT, IntAct, Wang; PMID 18782753, 26496610, 33961781]; Ppp2r2a [HINT, HPRD, IntAct, SPIKE, Wang; PMID 12370081, 17245430, 17540176, 17632056, 18782753, 18922469, 19156129, 19915589, 20711181, 26496610, 28330616, 32950569, 33961781, 38123684]; Ppp2r2b [HINT, IntAct; PMID 17274953, 19156129, 21075311, 26496610, 33961781]; Ppp2r5a [HINT, HPRD, IntAct, SPIKE, Wang; PMID 11856313, 12370081, 17245430, 18782753, 26496610, 28330616, 32315618, 33961781, 7592815]; Ppp2r5b [HINT, HuRI, IntAct, Wang; PMID 18782753, 33961781, 32296183]; Ppp2r5c [HINT, IntAct, Lit-BM-17, SPIKE, Wang; PMID 17174897, 17245430, 18782753, 19915589, 21460856, 28330616, 33961781, 35924897, 8617797, 15380617, 19156129, 23443559, 26496610, 27173435]; Ppp2r5d [HINT, HuRI, IntAct, Lit-BM-17, Wang; PMID 18782753, 23555304, 26496610, 28330616, 33961781, 38150499, 32296183, 19156129, 19293187, 23443559, 27173435]; Ppp2r5e [HINT, IntAct, Lit-BM-17, Wang; PMID 18782753, 19156129, 23555304, 26496610, 28330616, 33961781, 23443559, 27173435]; Ppp4c [HINT, HPRD, IntAct, SPIKE; PMID 17353931, 18715871, 19156129, 27880917, 28330616, 33961781, 17145710]; Sgo2b [HINT, HPRD; PMID 26496610, 33961781, 16541025]; Smad2 [HPRD, SPIKE; PMID 15231748]; Smad3 [HPRD, SPIKE; PMID 15231748, 16189514]; Stk24 [HINT, IntAct, SPIKE; PMID 17353931, 18782753, 32707033, 17145710]; Strn [HINT, HPRD, HuRI, IntAct; PMID 17540176, 18782753, 26496610, 28330616, 33961781]; Strn3 [HINT, HPRD, HuRI, IntAct; PMID 17540176, 18782753, 26496610, 28330616, 32589942, 33633399, 33961781, 35271311, 32296183]; Tp53 [BioGRID, IntAct, Lit-BM-17, SPIKE; PMID 12665691, 17245430, 25241761]; Zfyve9 [HPRD, SPIKE; PMID 15231748, 16189514]